Organism: [Clostridium] methylpentosum DSM 5476. Proteins placed by automatic annotation (unreviewed entries).

Sub-pathway: adenosylcobalamin from cob(II)yrinate a,c-diamide
Step 5 of 7: adenosylcobinamide-phosphate guanylyltransferase (EC 2.7.7.62); adenosylcobinamide kinase (EC 2.7.1.156). Genes: CLOSTMETH_00886 (C0EAM9)
  adenosylcob(III)inamide phosphate + GTP + H(+) = adenosylcob(III)inamide-GDP + diphosphate [RHEA:22712]
  adenosylcob(III)inamide + ATP = adenosylcob(III)inamide phosphate + ADP + H(+) [RHEA:15769]
  adenosylcob(III)inamide + GTP = adenosylcob(III)inamide phosphate + GDP + H(+) [RHEA:15765]
Step 7 of 7: adenosylcobinamide-GDP ribazoletransferase (EC 2.7.8.26). Genes: cobS (CLOSTMETH_00885, C0EAM8)
  alpha-ribazole + adenosylcob(III)inamide-GDP = adenosylcob(III)alamin + GMP + H(+) [RHEA:16049]
  alpha-ribazole 5'-phosphate + adenosylcob(III)inamide-GDP = adenosylcob(III)alamin 5'-phosphate + GMP + H(+) [RHEA:23560]

Not placed at a step:
Member: threonine-phosphate decarboxylase (EC 4.1.1.81). Genes: CLOSTMETH_00881 (C0EAM4)
  O-phospho-L-threonine + H(+) = (R)-1-aminopropan-2-yl phosphate + CO2 [RHEA:11492]
Other members. Genes: cobQ (CLOSTMETH_00880, C0EAM3), cobD (CLOSTMETH_00882, C0EAM5), CLOSTMETH_00884 (C0EAM7)

Pathway: adenosylcobalamin biosynthesis (cofactor biosynthesis) in [Clostridium] methylpentosum DSM 5476.
